Pantothenate biosynthesis I

Organism: Quercus suber
Source: Plant Reactome R-QSU-1119496; GO: pantothenate biosynthetic process (GO:0015940)

Inferred computationally, by protein orthology, from the curated rice pathway; names of forms and residue numbers follow that pathway's proteins.

Part of: Cofactor biosyntheses

Steps, following the curated links (steps without a link are placed after those that make their inputs):

Step 1. Branched-chain amino acid aminotransferase
Equation: 2OG + L-Val => KIV + L-Glu
Location: cytosol
Enzyme or catalyst: Homologues of cytokinin-O-glucosyltransferase 2 (LOC_OS04G25800.1), branched-chain-amino-acid:2-oxoglutarate transaminase activity (EC 2.6.1.42)
Where:
  2OG = 2-oxoglutarate(2-)
  L-Val = L-valine zwitterion
  KIV = 3-methyl-2-oxobutanoate
  L-Glu = L-glutamate(1-)
  Homologues of cytokinin-O-glucosyltransferase 2 (LOC_OS04G25800.1) = any of gene-CFP56_22906, gene-CFP56_20099
Follows, from another pathway: dihydroxy-acid dehydratase (in Valine biosynthesis)
Next: step 2

Step 2. 3-methyl-2-oxobutanoate hydroxymethyltransferase
Equation: 5,10-methylene-THF + KIV + H2O => 2-dehydropantoate + THF
Location: cytosol
Enzyme or catalyst: gene-CFP56_56224, 3-methyl-2-oxobutanoate hydroxymethyltransferase activity (EC 2.1.2.11)
Where:
  5,10-methylene-THF = (6R)-5,10-methylenetetrahydrofolic acid
  2-dehydropantoate = 2-dehydropantoic acid
  THF = (6S)-5,6,7,8-tetrahydrofolate(2-)

Step 3. Pantoate--beta-alanine ligase
Equation: L-pantoate + b-Ala + ATP => PanK + PPi + AMP
Location: cytosol
Enzyme or catalyst: gene-CFP56_41846, pantoate-beta-alanine ligase activity (EC 6.3.2.1)
Where:
  L-pantoate = (R)-pantoate
  b-Ala = beta-alanine zwitterion
  PanK = (R)-pantothenate
Leads on, in another pathway, to: Pantothenate kinase (in Pantothenate and coenzyme A biosynthesis III)

Participating genes (4): gene-CFP56_20099, gene-CFP56_22906, gene-CFP56_41846, gene-CFP56_56224